Organism: Lolium perenne
Source: MapMan bin assignment (PLAZA 5.0)

Microtubule-destabilizing kinesin (3):
V3.Lp_chr7_0.1G8644, V3.Lp_chr1_0G16840, V3.Lp_chr4_0G5168

MAPKK-kinase (2):
V3.Lp_chr7_0.1G5720, V3.Lp_chr5_0G12192

MAPK-kinase (2):
V3.Lp_chr4_0G26376, V3.Lp_chr7_0.1G878

MAP-kinase (4):
V3.Lp_chr1_0G10236, V3.Lp_chr4_0G19564, V3.Lp_chr7_0.1G1030, V3.Lp_chr7_0.1G6734

MapMan bin: Cell cycle organisation > cytokinesis > phragmoplast disassembly > NACK-PQR signalling pathway
Identifier: 13.4.4.1
Parent bin: Cell cycle organisation > cytokinesis > phragmoplast disassembly
Child terms with annotated genes: Cell cycle organisation > cytokinesis > phragmoplast disassembly > NACK-PQR signalling pathway > microtubule-destabilizing kinesin (NACK) (3); Cell cycle organisation > cytokinesis > phragmoplast disassembly > NACK-PQR signalling pathway > MAPKK-kinase (NPK/ANP) (2); Cell cycle organisation > cytokinesis > phragmoplast disassembly > NACK-PQR signalling pathway > MAPK-kinase (NQK/ANQ) (2); Cell cycle organisation > cytokinesis > phragmoplast disassembly > NACK-PQR signalling pathway > MAP-kinase (NRK/MPK) (4)
